D-gluconate degradation in Toxostoma redivivum

Class: Carbohydrate acid metabolism. Proteins placed by automatic annotation (unreviewed entries).

Member: gluconokinase (EC 2.7.1.12). Genes: Idnk (TOXRED_R13455, A0A7K5INS6)
  D-gluconate + ATP = 6-phospho-D-gluconate + ADP + H(+) [RHEA:19433]
